Pathway: C5-Branched dibasic acid metabolism - Arthrobacter koreensis
KEGG pathway ako00660
Organism: Arthrobacter koreensis (Prokaryotes > Bacteria > Actinomycetota > Arthrobacter)
The steps and any description are KEGG's general ones. This genome's genes are matched to them by orthology.
Only part of this genome's gene assignments is listed here.
Class: Metabolism > Carbohydrate metabolism

Isoleucine biosynthesis, pyruvate => 2-oxobutanoate (module M00535, partly present):
(1) Pyruvate => (R)-2-Methylmalate. Reaction R07399.
(2) (R)-2-Methylmalate <=> 2-Methylmaleate. (R)-2-Methylmalate <=> 2-Methylmaleate + H2O (R03896, EC 4.2.1.35). Catalysed by 3-isopropylmalate/(R)-2-methylmalate dehydratase large subunit: leuC (N9A08_10175); 3-isopropylmalate/(R)-2-methylmalate dehydratase small subunit: leuD (N9A08_10170).
(3) 2-Methylmaleate <=> D-erythro-3-Methylmalate. 2-Methylmaleate + H2O <=> D-erythro-3-Methylmalate (R03898, EC 4.2.1.35). Catalysed by 3-isopropylmalate/(R)-2-methylmalate dehydratase large subunit: leuC; 3-isopropylmalate/(R)-2-methylmalate dehydratase small subunit: leuD.
(4) D-erythro-3-Methylmalate <=> 2-Oxobutanoate. 2-Oxobutanoate + CO2 + NADH + H+ <=> D-erythro-3-Methylmalate + NAD+ (R00994, EC 1.1.1.85). Catalysed by 3-isopropylmalate dehydrogenase: N9A08_10260.

Further reactions:
  Pyruvate => (S)-2-Acetolactate. (S)-2-Acetolactate + CO2 <=> 2 Pyruvate (R00226, EC 2.2.1.6). Catalysed by acetolactate synthase I/II/III large subunit: N9A08_03150, N9A08_03220, N9A08_10320; acetolactate synthase I/III small subunit: ilvN (N9A08_10315).
  Itaconate <=> Itaconyl-CoA. ATP + Itaconate + CoA <=> ADP + Orthophosphate + Itaconyl-CoA (R02404, EC 6.2.1.5). Catalysed by succinyl-CoA synthetase alpha subunit: sucD (N9A08_03085); succinyl-CoA synthetase beta subunit: sucC (N9A08_03080).
